Development of root hair

Organism: Trifolium pratense
Source: Plant Reactome R-TPR-9639861; GO: root hair cell development (GO:0080147)

Inferred computationally, by protein orthology, from the curated rice pathway; names of forms and residue numbers follow that pathway's proteins.

Parent pathway: Root structure development

Steps (the source gives no order):

Step 1: Expression of XXT1
Outputs: Homologues of XXT1
Location: cell wall
Where:
  Homologues of XXT1 = any of Tp57577_TGAC_v2_gene9616, LOC123882113

Step 2: Expression of EXPA17
Outputs: Homologues of EXPA17
Location: cell wall
Where:
  Homologues of EXPA17 = any of Tp57577_TGAC_v2_gene19564, Tp57577_TGAC_v2_gene37620

Step 3: Expression of FH1
Outputs: Homologues of FH1
Location: plasma membrane
Where:
  Homologues of FH1 = any of Tp57577_TGAC_v2_gene23513, Tp57577_TGAC_v2_gene28105, Tp57577_TGAC_v2_gene1136

Step 4: Expression of SNDP1
Outputs: Homologues of SNDP1
Location: plasma membrane
Where:
  Homologues of SNDP1 = any of Tp57577_TGAC_v2_gene21526, Tp57577_TGAC_v2_gene2355

Step 5: Expression of AUX1
Outputs: LOC123920897
Location: plasma membrane

Step 6: Expression of NOX3
Outputs: Tp57577_TGAC_v2_gene23261
Location: plasma membrane

Step 7: Expression of ABIL2
Outputs: Homologues of PP2C-like
Location: cytosol
Where:
  Homologues of PP2C-like = any of LOC123884352, LOC123905491, LOC123916426, LOC123894224

Step 8: Expression of SAPK10
Outputs: Homologues of SnRK2-like
Location: cytosol
Where:
  Homologues of SnRK2-like = any of Tp57577_TGAC_v2_gene19024, Tp57577_TGAC_v2_gene11355, Tp57577_TGAC_v2_gene16277, Tp57577_TGAC_v2_gene11142

Members (19): LOC123882113, LOC123884352, LOC123894224, LOC123905491, LOC123916426, LOC123920897, Tp57577_TGAC_v2_gene11142, Tp57577_TGAC_v2_gene11355, Tp57577_TGAC_v2_gene1136, Tp57577_TGAC_v2_gene16277, Tp57577_TGAC_v2_gene19024, Tp57577_TGAC_v2_gene19564, Tp57577_TGAC_v2_gene21526, Tp57577_TGAC_v2_gene23261, Tp57577_TGAC_v2_gene23513, Tp57577_TGAC_v2_gene2355, Tp57577_TGAC_v2_gene28105, Tp57577_TGAC_v2_gene37620, Tp57577_TGAC_v2_gene9616